Transport, Inner Membrane in Empedobacter brevis NBRC 14943 ATCC 43319
Subsystem of EMBL GEMs Empedobacter brevis NBRC 14943 ATCC 43319, a genome-scale metabolic model of Empedobacter brevis NBRC 14943 ATCC 43319. It holds 122 reactions and 26 genes.
The model file names no subsystems; reactions are grouped by the subsystem or pathway that their identifiers have in BiGG, VMH, KEGG or MetaCyc, so a group may be only a fragment of its pathway.

- 1,2-Diacyl-sn-glycerol (ditetradec-7-enoyl, n-C14:1) [periplasm] -> 1,2-Diacyl-sn-glycerol (ditetradec-7-enoyl, n-C14:1) [cytosol]. 1,2 diacylglycerol transport via flipping (periplasm to cytoplasm, n-C14:1), no gene assigned.
- 1,2-Diacyl-sn-glycerol (dihexadecanoyl, n-C16:0) [periplasm] -> 1,2-Diacyl-sn-glycerol (dihexadecanoyl, n-C16:0) [cytosol]. 1,2 diacylglycerol transport via flipping (periplasm to cytoplasm, n-C16:0), no gene assigned.
- (S)-Propane-1,2-diol [periplasm] <-> (S)-Propane-1,2-diol [cytosol]. (S)-Propane-1,2-diol facilitated transport (periplasm), no gene assigned.
- 2-Acyl-sn-glycero-3-phosphoethanolamine (n-C12:0) [periplasm] -> 2-Acyl-sn-glycero-3-phosphoethanolamine (n-C12:0) [cytosol]. 2-Acyl-sn-glycero-3-phosphoethanolamine (n-C12:0) transporter via facilitated diffusion (periplasm), no gene assigned.
- 2-Acyl-sn-glycero-3-phosphoethanolamine (n-C14:0) [periplasm] -> 2-Acyl-sn-glycero-3-phosphoethanolamine (n-C14:0) [cytosol]. 2-Acyl-sn-glycero-3-phosphoethanolamine (n-C14:0) transporter via facilitated diffusion (periplasm), no gene assigned.
- 2-Acyl-sn-glycero-3-phosphoethanolamine (n-C14:1) [periplasm] -> 2-Acyl-sn-glycero-3-phosphoethanolamine (n-C14:1) [cytosol]. 2-Acyl-sn-glycero-3-phosphoethanolamine (n-C14:1) transporter via facilitated diffusion (periplasm), no gene assigned.
- 2-Acyl-sn-glycero-3-phosphoethanolamine (n-C18:1) [periplasm] -> 2-Acyl-sn-glycero-3-phosphoethanolamine (n-C18:1) [cytosol]. 2-Acyl-sn-glycero-3-phosphoethanolamine (n-C18:1) transporter via facilitated diffusion (periplasm), no gene assigned.
- 2-Acyl-sn-glycero-3-phosphoglycerol (n-C12:0) [periplasm] -> 2-Acyl-sn-glycero-3-phosphoglycerol (n-C12:0) [cytosol]. 2-Acyl-sn-glycero-3-phosphoglycerol (n-C12:0) transporter via facilitated diffusion (periplasm), no gene assigned.
- 2-Acyl-sn-glycero-3-phosphoglycerol (n-C14:0) [periplasm] -> 2-Acyl-sn-glycero-3-phosphoglycerol (n-C14:0) [cytosol]. 2-Acyl-sn-glycero-3-phosphoglycerol (n-C14:0) transporter via facilitated diffusion (periplasm), no gene assigned.
- 2-Acyl-sn-glycero-3-phosphoglycerol (n-C14:1) [periplasm] -> 2-Acyl-sn-glycero-3-phosphoglycerol (n-C14:1) [cytosol]. 2-Acyl-sn-glycero-3-phosphoglycerol (n-C14:1) transporter via facilitated diffusion (periplasm), no gene assigned.
- 2-Acyl-sn-glycero-3-phosphoglycerol (n-C16:0) [periplasm] -> 2-Acyl-sn-glycero-3-phosphoglycerol (n-C16:0) [cytosol]. 2-Acyl-sn-glycero-3-phosphoglycerol (n-C16:0) transporter via facilitated diffusion (periplasm), no gene assigned.
- 2-Acyl-sn-glycero-3-phosphoglycerol (n-C16:1) [periplasm] -> 2-Acyl-sn-glycero-3-phosphoglycerol (n-C16:1) [cytosol]. 2-Acyl-sn-glycero-3-phosphoglycerol (n-C16:1) transporter via facilitated diffusion (periplasm), no gene assigned.
- 2-Acyl-sn-glycero-3-phosphoglycerol (n-C18:0) [periplasm] -> 2-Acyl-sn-glycero-3-phosphoglycerol (n-C18:0) [cytosol]. 2-Acyl-sn-glycero-3-phosphoglycerol (n-C18:0) transporter via facilitated diffusion (periplasm), no gene assigned.
- 2-Acyl-sn-glycero-3-phosphoglycerol (n-C18:1) [periplasm] -> 2-Acyl-sn-glycero-3-phosphoglycerol (n-C18:1) [cytosol]. 2-Acyl-sn-glycero-3-phosphoglycerol (n-C18:1) transporter via facilitated diffusion (periplasm), no gene assigned.
- H+ [periplasm] + 3-Oxoadipate [periplasm] <-> H+ [cytosol] + 3-Oxoadipate [cytosol]. 3OXOADPt LPAREN pp RPAREN, encoded by H277_RS0112400 [WP_019975918_1].
- Acetaldehyde [periplasm] <-> Acetaldehyde [cytosol]. Acetaldehyde reversible transport (periplasm), spontaneous (no gene).
- Acetate [periplasm] + H+ [periplasm] <-> Acetate [cytosol] + H+ [cytosol]. Acetate reversible transport via proton symport (periplasm), encoded by H277_RS0115015 [WP_019976437_1].
- Adenosine [periplasm] + H+ [periplasm] <-> Adenosine [cytosol] + H+ [cytosol]. Adenosine transport in via proton symport (periplasm), encoded by H277_RS0108265 [WP_026357491_1].
- 2-Oxoglutarate [periplasm] + H+ [periplasm] <-> 2-Oxoglutarate [cytosol] + H+ [cytosol]. 2-oxoglutarate reversible transport via symport (periplasm), encoded by H277_RS0112400 [WP_019975918_1] or WP_026357484.1.
- ATP [cytosol] + H2O [cytosol] + L-Alanine [periplasm] -> ADP [cytosol] + L-Alanine [cytosol] + H+ [cytosol] + Phosphate [cytosol]. L-alanine transport via ABC system (periplasm), no gene assigned.
- Allantoin [periplasm] + H+ [periplasm] <-> Allantoin [cytosol] + H+ [cytosol]. Allantoin transport in via proton symport (periplasm), no gene assigned.
- L-Arabinose [cytosol] + H+ [periplasm] -> H+ [cytosol] + L-Arabinose [periplasm]. L-arabinose transport via proton antiport (periplasm), encoded by H277_RS0112510 [WP_026357579_1].
- Arsenite [cytosol] + Sodium [periplasm] -> Sodium [cytosol] + Arsenite [periplasm]. Arsenite transporter via sodium antiport (periplasm), encoded by arsB [WP_019973843_1].
- L-Aspartate [periplasm] + 2 H+ [periplasm] -> L-Aspartate [cytosol] + 2 H+ [cytosol]. Aspartate transport via proton symport (2 H) (periplasm), encoded by H277_RS0115015 [WP_019976437_1].
- L-Aspartate [periplasm] + H+ [periplasm] -> L-Aspartate [cytosol] + H+ [cytosol]. L-aspartate transport in via proton symport (periplasm), encoded by H277_RS0115015 [WP_019976437_1].
- H+ [periplasm] + Benzoate [periplasm] -> H+ [cytosol] + Benzoate [cytosol]. Benzoate transport in via proton symport (periplasm), encoded by H277_RS0115015 [WP_019976437_1].
- Choline [periplasm] + H+ [periplasm] -> Choline [cytosol] + H+ [cytosol]. Choline transport via proton symport (periplasm), encoded by H277_RS0112955 [WP_019976029_1].
- CO2 [periplasm] <-> CO2 [cytosol]. CO2 transporter via diffusion (periplasm), spontaneous (no gene).
- D-Carnitine [periplasm] + H+ [periplasm] <-> D-Carnitine [cytosol] + H+ [cytosol]. D-carnitine outward transport (H+ antiport), encoded by H277_RS0112400 [WP_019975918_1].
- L-Carnitine [periplasm] + H+ [periplasm] <-> L-Carnitine [cytosol] + H+ [cytosol]. L-carnitine outward transport (H+ antiport), encoded by H277_RS0112400 [WP_019975918_1].
- Cytosine [periplasm] + H+ [periplasm] -> Cytosine [cytosol] + H+ [cytosol]. Cytosine transport in via proton symport (periplasm), no gene assigned.
- ATP [cytosol] + H2O [cytosol] + D-Cysteine [periplasm] -> ADP [cytosol] + D-Cysteine [cytosol] + H+ [cytosol] + Phosphate [cytosol]. D-cysteine uptake via ABC system (periplasm), no gene assigned.
- Cytidine [periplasm] + H+ [periplasm] <-> Cytidine [cytosol] + H+ [cytosol]. Cytidine transport in via proton symport (periplasm), encoded by H277_RS0108265 [WP_026357491_1].
- Deoxyadenosine [periplasm] + H+ [periplasm] -> Deoxyadenosine [cytosol] + H+ [cytosol]. Deoxyadenosine transport in via proton symport (periplasm), encoded by H277_RS0108265 [WP_026357491_1].
- Deoxycytidine [periplasm] + H+ [periplasm] -> Deoxycytidine [cytosol] + H+ [cytosol]. Deoxycytidine transport in via proton symport (periplasm), encoded by H277_RS0108265 [WP_026357491_1].
- Deoxyguanosine [periplasm] + H+ [periplasm] -> Deoxyguanosine [cytosol] + H+ [cytosol]. Deoxyguanosine transport in via proton symport (periplasm), encoded by H277_RS0108265 [WP_026357491_1].
- Deoxyinosine [periplasm] + H+ [periplasm] -> Deoxyinosine [cytosol] + H+ [cytosol]. Deoxyinosine transport in via proton symport (periplasm), encoded by H277_RS0108265 [WP_026357491_1].
- Deoxyuridine [periplasm] + H+ [periplasm] -> Deoxyuridine [cytosol] + H+ [cytosol]. Deoxyuridine transport in via proton symport (periplasm), encoded by H277_RS0108265 [WP_026357491_1].
- Ethanol [periplasm] <-> Ethanol [cytosol]. Ethanol reversible transport via diffusion (periplasm), spontaneous (no gene).
- ATP [cytosol] + CoA [cytosol] + H+ [periplasm] + Isobutyrate [periplasm] -> AMP [cytosol] + H+ [cytosol] + Diphosphate [cytosol] + Isobutyryl-CoA [cytosol]. Fatty-acid--CoA ligase (isobutanoate transport via vectoral Co-A coupling), no gene assigned.
- Formaldehyde [periplasm] <-> Formaldehyde [cytosol]. Formaldehyde transport via diffusion (periplasm), spontaneous (no gene).
- Fumarate [periplasm] + 2 H+ [periplasm] -> Fumarate [cytosol] + 2 H+ [cytosol]. Fumarate transport via proton symport (2 H) (periplasm), encoded by H277_RS0115015 [WP_019976437_1].
- ATP [cytosol] + H2O [cytosol] + Sn-Glycero-3-phosphocholine [periplasm] -> ADP [cytosol] + Sn-Glycero-3-phosphocholine [cytosol] + H+ [cytosol] + Phosphate [cytosol]. Sn-glycerol-3-phosphocholine transport via ABC system (periplasm), no gene assigned.
- ATP [cytosol] + H2O [cytosol] + Glycerophosphoglycerol [periplasm] -> ADP [cytosol] + Glycerophosphoglycerol [cytosol] + H+ [cytosol] + Phosphate [cytosol]. Sn-glycerol-3-phosphoglycerol transport via ABC system (periplasm), no gene assigned.
- ATP [cytosol] + H2O [cytosol] + Glycerophosphoserine [periplasm] -> ADP [cytosol] + Glycerophosphoserine [cytosol] + H+ [cytosol] + Phosphate [cytosol]. Sn-glycerol-3-phosphoserine transport via ABC system (periplasm), no gene assigned.
- Phosphoenolpyruvate [cytosol] + Galactitol [periplasm] -> Galactitol 1-phosphate [cytosol] + Pyruvate [cytosol]. Galactitol transport via PEP:Pyr PTS (periplasm), no gene assigned.
- L-Glutamate [periplasm] + H+ [periplasm] <-> L-Glutamate [cytosol] + H+ [cytosol]. L-glutamate transport via proton symport, reversible (periplasm), encoded by H277_RS0115015 [WP_019976437_1].
- D-Glyceraldehyde [periplasm] <-> D-Glyceraldehyde [cytosol]. Glyceraldehyde facilitated diffusion (periplasm), no gene assigned.
- Glycine betaine [periplasm] + H+ [periplasm] -> Glycine betaine [cytosol] + H+ [cytosol]. Glycine betaine transport via proton symport (periplasm), encoded by H277_RS0112400 [WP_019975918_1].
- (R)-Glycerate [periplasm] + H+ [periplasm] <-> (R)-Glycerate [cytosol] + H+ [cytosol]. D-glycerate transport via proton symport, reversible (periplasm), no gene assigned.
- Glycolate [periplasm] + H+ [periplasm] <-> Glycolate [cytosol] + H+ [cytosol]. Glycolate transport via proton symport, reversible (periplasm), no gene assigned.
- Glycerol [cytosol] <-> Glycerol [periplasm]. Glycerol transport via channel (periplasm), spontaneous (no gene).
- Guanosine [periplasm] + H+ [periplasm] -> Guanosine [cytosol] + H+ [cytosol]. Guanosine transport in via proton symport (periplasm), encoded by H277_RS0108265 [WP_026357491_1].
- H2O [periplasm] <-> H2O [cytosol]. H2O transport via diffusion (periplasm), encoded by aqpZ [WP_019976974_1] (can also be spontaneous).
- H+ [periplasm] + L-Histidine [periplasm] <-> H+ [cytosol] + L-Histidine [cytosol]. L-histidine reversible transport via proton symport (periplasm), encoded by WP_026357448.1.
- H+ [cytosol] + Indole [cytosol] -> H+ [periplasm] + Indole [periplasm]. Indole transport via proton symport, irreversible (periplasm), encoded by H277_RS0113570 [WP_019976154_1] or (H277_RS0101090 [WP_019973713_1] and H277_RS0113570 [WP_019976154_1]) or (H277_RS0106500 [WP_019974778_1] and H277_RS0113570 [WP_019976154_1]) or (H277_RS0101090 [WP_019973713_1] and H277_RS0113570 [WP_019976154_1] and H277_RS0113915 [WP_019976225_1]) or (H277_RS0106500 [WP_019974778_1] and H277_RS0113570 [WP_019976154_1] and H277_RS0113915 [WP_019976225_1]).
- H+ [periplasm] + Inosine [periplasm] <-> H+ [cytosol] + Inosine [cytosol]. Inosine transport in via proton symport (periplasm), encoded by H277_RS0108265 [WP_026357491_1].
- ATP [cytosol] + H2O [cytosol] + KDO(2)-lipid IV(A) [cytosol] -> ADP [cytosol] + H+ [cytosol] + Phosphate [cytosol] + KDO(2)-lipid IV(A) [periplasm]. KDO(2)-lipid IV A transport via ABC system (periplasm), encoded by H277_RS0106770 [WP_019974827_1] or WP_019976953.1.
- L-alanine-L-glutamate [periplasm] + H+ [periplasm] -> L-alanine-L-glutamate [cytosol] + H+ [cytosol]. L-alanyl-L-glutamate transport in via proton symport (periplasm), encoded by H277_RS0106840 [WP_019974841_1] or H277_RS0106845 [WP_019974842_1].
- H+ [periplasm] + L-Lactate [periplasm] <-> H+ [cytosol] + L-Lactate [cytosol]. L-lactate reversible transport via proton symport (periplasm), no gene assigned.
- 2 H+ [periplasm] + D-Malate [periplasm] -> 2 H+ [cytosol] + D-Malate [cytosol]. D-Malate transport via proton symport (2 H) (periplasm), encoded by H277_RS0115015 [WP_019976437_1].
- 2 H+ [periplasm] + L-Malate [periplasm] -> 2 H+ [cytosol] + L-Malate [cytosol]. Malate transport via proton symport (2 H) (periplasm), encoded by H277_RS0115015 [WP_019976437_1].
- Melibiose [cytosol] + H+ [periplasm] -> H+ [cytosol] + Melibiose [periplasm]. Melibiose transport in via antiport (periplasm), encoded by H277_RS0112510 [WP_026357579_1].
- Methanol [periplasm] <-> Methanol [cytosol]. Methanol reversible transport via diffusion (periplasm), spontaneous (no gene).
- Nicotinate [periplasm] -> Nicotinate [cytosol]. Nicotinic acid uptake (periplasm), no gene assigned.
- Potassium [cytosol] + Ammonium [periplasm] -> Ammonium [cytosol] + Potassium [periplasm]. Ammonium transport out via K+ antiport (periplasm), encoded by H277_RS0105365 [WP_019974560_1].
- NMN [periplasm] -> NMN [cytosol]. NMN permease (periplasm), encoded by pnuC [WP_019974347_1] or pnuC [WP_019976242_1].
- 2 H+ [periplasm] + Oxaloacetate [periplasm] -> 2 H+ [cytosol] + Oxaloacetate [cytosol]. Oxaloacetate transport via proton symport 2 H  periplasm, encoded by H277_RS0115015 [WP_019976437_1].
- 2 H+ [periplasm] + Orotate [periplasm] -> 2 H+ [cytosol] + Orotate [cytosol]. Orotate transport via proton symport (2 H) (periplasm), encoded by H277_RS0115015 [WP_019976437_1].
- Formate [cytosol] + Oxalate [periplasm] <-> Oxalate [cytosol] + Formate [periplasm]. Oxalate:Formate antiporter (periplasm), no gene assigned.
- ATP [cytosol] + H2O [cytosol] + 1,2-didodecanoyl-sn-glycerol 3-phosphate [cytosol] -> ADP [cytosol] + H+ [cytosol] + Phosphate [cytosol] + 1,2-didodecanoyl-sn-glycerol 3-phosphate [periplasm]. Phosphatidate transport via ABC system (n-C12:0, periplasm), encoded by H277_RS0106770 [WP_019974827_1] or WP_019976953.1.
- ATP [cytosol] + H2O [cytosol] + 1,2-ditetradecanoyl-sn-glycerol 3-phosphate [cytosol] -> ADP [cytosol] + H+ [cytosol] + Phosphate [cytosol] + 1,2-ditetradecanoyl-sn-glycerol 3-phosphate [periplasm]. Phosphatidate transport via ABC system (n-C14:0, periplasm), encoded by H277_RS0106770 [WP_019974827_1] or WP_019976953.1.
- ATP [cytosol] + H2O [cytosol] + 1,2-ditetradec-7-enoyl-sn-glycerol 3-phosphate [cytosol] -> ADP [cytosol] + H+ [cytosol] + Phosphate [cytosol] + 1,2-ditetradec-7-enoyl-sn-glycerol 3-phosphate [periplasm]. Phosphatidate transport via ABC system (n-C14:1, periplasm), encoded by H277_RS0106770 [WP_019974827_1] or WP_019976953.1.
- ATP [cytosol] + H2O [cytosol] + 1,2-dihexadecanoyl-sn-glycerol 3-phosphate [cytosol] -> ADP [cytosol] + H+ [cytosol] + Phosphate [cytosol] + 1,2-dihexadecanoyl-sn-glycerol 3-phosphate [periplasm]. Phosphatidate transport via ABC system (n-C16:0, periplasm), encoded by H277_RS0106770 [WP_019974827_1] or WP_019976953.1.
- ATP [cytosol] + H2O [cytosol] + 1,2-dihexadec-9-enoyl-sn-glycerol 3-phosphate [cytosol] -> ADP [cytosol] + H+ [cytosol] + Phosphate [cytosol] + 1,2-dihexadec-9-enoyl-sn-glycerol 3-phosphate [periplasm]. Phosphatidate transport via ABC system (n-C16:1, periplasm), encoded by H277_RS0106770 [WP_019974827_1] or WP_019976953.1.
- ATP [cytosol] + H2O [cytosol] + 1,2-dioctadecanoyl-sn-glycerol 3-phosphate [cytosol] -> ADP [cytosol] + H+ [cytosol] + Phosphate [cytosol] + 1,2-dioctadecanoyl-sn-glycerol 3-phosphate [periplasm]. Phosphatidate transport via ABC system (n-C18:0, periplasm), encoded by H277_RS0106770 [WP_019974827_1] or WP_019976953.1.
- ATP [cytosol] + H2O [cytosol] + 1,2-dioctadec-11-enoyl-sn-glycerol 3-phosphate [cytosol] -> ADP [cytosol] + H+ [cytosol] + Phosphate [cytosol] + 1,2-dioctadec-11-enoyl-sn-glycerol 3-phosphate [periplasm]. Phosphatidate transport via ABC system (n-C18:1, periplasm), encoded by H277_RS0106770 [WP_019974827_1] or WP_019976953.1.
- ATP [cytosol] + H2O [cytosol] + Phosphatidylethanolamine (didodecanoyl, n-C12:0) [cytosol] -> ADP [cytosol] + H+ [cytosol] + Phosphate [cytosol] + Phosphatidylethanolamine (didodecanoyl, n-C12:0) [periplasm]. Phosphatidylethanolamine transport via ABC system (n-C12:0, periplasm), encoded by H277_RS0106770 [WP_019974827_1] or WP_019976953.1.
- ATP [cytosol] + H2O [cytosol] + Phosphatidylethanolamine (ditetradecanoyl, n-C14:0) [cytosol] -> ADP [cytosol] + H+ [cytosol] + Phosphate [cytosol] + Phosphatidylethanolamine (ditetradecanoyl, n-C14:0) [periplasm]. Phosphatidylethanolamine transport via ABC system (n-C14:0, periplasm), encoded by H277_RS0106770 [WP_019974827_1] or WP_019976953.1.
- ATP [cytosol] + H2O [cytosol] + Phosphatidylethanolamine (ditetradec-7-enoyl, n-C14:1) [cytosol] -> ADP [cytosol] + H+ [cytosol] + Phosphate [cytosol] + Phosphatidylethanolamine (ditetradec-7-enoyl, n-C14:1) [periplasm]. Phosphatidylethanolamine transport via ABC system (n-C14:1, periplasm), encoded by H277_RS0106770 [WP_019974827_1] or WP_019976953.1.
- ATP [cytosol] + H2O [cytosol] + Phosphatidylethanolamine (dihexadecanoyl, n-C16:0) [cytosol] -> ADP [cytosol] + H+ [cytosol] + Phosphate [cytosol] + Phosphatidylethanolamine (dihexadecanoyl, n-C16:0) [periplasm]. Phosphatidylethanolamine transport via ABC system (n-C16:0, periplasm), encoded by H277_RS0106770 [WP_019974827_1] or WP_019976953.1.
- ATP [cytosol] + H2O [cytosol] + Phosphatidylethanolamine (dihexadec-9enoyl, n-C16:1) [cytosol] -> ADP [cytosol] + H+ [cytosol] + Phosphate [cytosol] + Phosphatidylethanolamine (dihexadec-9enoyl, n-C16:1) [periplasm]. Phosphatidylethanolamine transport via ABC system (n-C16:1, periplasm), encoded by H277_RS0106770 [WP_019974827_1] or WP_019976953.1.
- ATP [cytosol] + H2O [cytosol] + Phosphatidylethanolamine (dioctadecanoyl, n-C18:0) [cytosol] -> ADP [cytosol] + H+ [cytosol] + Phosphate [cytosol] + Phosphatidylethanolamine (dioctadecanoyl, n-C18:0) [periplasm]. Phosphatidylethanolamine transport via ABC system (n-C18:0, periplasm), encoded by H277_RS0106770 [WP_019974827_1] or WP_019976953.1.
- ATP [cytosol] + H2O [cytosol] + Phosphatidylethanolamine (dioctadec-11-enoyl, n-C18:1) [cytosol] -> ADP [cytosol] + H+ [cytosol] + Phosphate [cytosol] + Phosphatidylethanolamine (dioctadec-11-enoyl, n-C18:1) [periplasm]. Phosphatidylethanolamine transport via ABC system (n-C18:1, periplasm), encoded by H277_RS0106770 [WP_019974827_1] or WP_019976953.1.
- ATP [cytosol] + H2O [cytosol] + Phosphatidylglycerol (didodecanoyl, n-C12:0) [cytosol] -> ADP [cytosol] + H+ [cytosol] + Phosphate [cytosol] + Phosphatidylglycerol (didodecanoyl, n-C12:0) [periplasm]. Phosphatidylglycerol transport via ABC system (n-C12:0, periplasm), encoded by H277_RS0106770 [WP_019974827_1] or WP_019976953.1.
- ATP [cytosol] + H2O [cytosol] + Phosphatidylglycerol (ditetradecanoyl, n-C14:0) [cytosol] -> ADP [cytosol] + H+ [cytosol] + Phosphate [cytosol] + Phosphatidylglycerol (ditetradecanoyl, n-C14:0) [periplasm]. Phosphatidylglycerol transport via ABC system (n-C14:0, periplasm), encoded by H277_RS0106770 [WP_019974827_1] or WP_019976953.1.
- ATP [cytosol] + H2O [cytosol] + Phosphatidylglycerol (ditetradec-7-enoyl, n-C14:1) [cytosol] -> ADP [cytosol] + H+ [cytosol] + Phosphate [cytosol] + Phosphatidylglycerol (ditetradec-7-enoyl, n-C14:1) [periplasm]. Phosphatidylglycerol transport via ABC system (n-C14:1, periplasm), encoded by H277_RS0106770 [WP_019974827_1] or WP_019976953.1.
- ATP [cytosol] + H2O [cytosol] + Phosphatidylglycerol (dihexadecanoyl, n-C16:0) [cytosol] -> ADP [cytosol] + H+ [cytosol] + Phosphate [cytosol] + Phosphatidylglycerol (dihexadecanoyl, n-C16:0) [periplasm]. Phosphatidylglycerol transport via ABC system (n-C16:0, periplasm), encoded by H277_RS0106770 [WP_019974827_1] or WP_019976953.1.
- ATP [cytosol] + H2O [cytosol] + Phosphatidylglycerol (dihexadec-9-enoyl, n-C16:1) [cytosol] -> ADP [cytosol] + H+ [cytosol] + Phosphate [cytosol] + Phosphatidylglycerol (dihexadec-9-enoyl, n-C16:1) [periplasm]. Phosphatidylglycerol transport via ABC system (n-C16:1, periplasm), encoded by H277_RS0106770 [WP_019974827_1] or WP_019976953.1.
- ATP [cytosol] + H2O [cytosol] + Phosphatidylglycerol (dioctadecanoyl, n-C18:0) [cytosol] -> ADP [cytosol] + H+ [cytosol] + Phosphate [cytosol] + Phosphatidylglycerol (dioctadecanoyl, n-C18:0) [periplasm]. Phosphatidylglycerol transport via ABC system (n-C18:0, periplasm), encoded by H277_RS0106770 [WP_019974827_1] or WP_019976953.1.
- ATP [cytosol] + H2O [cytosol] + Phosphatidylglycerol (dioctadec-11-enoyl, n-C18:1) [cytosol] -> ADP [cytosol] + H+ [cytosol] + Phosphate [cytosol] + Phosphatidylglycerol (dioctadec-11-enoyl, n-C18:1) [periplasm]. Phosphatidylglycerol transport via ABC system (n-C18:1, periplasm), encoded by H277_RS0106770 [WP_019974827_1] or WP_019976953.1.
- ATP [cytosol] + H2O [cytosol] + Phosphatidylglycerophosphate (didodecanoyl, n-C12:0) [cytosol] -> ADP [cytosol] + H+ [cytosol] + Phosphate [cytosol] + Phosphatidylglycerophosphate (didodecanoyl, n-C12:0) [periplasm]. Phosphatidylglycerophosphate transport via ABC system (n-C12:0, periplasm), encoded by H277_RS0106770 [WP_019974827_1] or WP_019976953.1.
- ATP [cytosol] + H2O [cytosol] + Phosphatidylglycerophosphate (ditetradecanoyl, n-C14:0) [cytosol] -> ADP [cytosol] + H+ [cytosol] + Phosphate [cytosol] + Phosphatidylglycerophosphate (ditetradecanoyl, n-C14:0) [periplasm]. Phosphatidylglycerophosphate transport via ABC system (n-C14:0, periplasm), encoded by H277_RS0106770 [WP_019974827_1] or WP_019976953.1.
- ATP [cytosol] + H2O [cytosol] + Phosphatidylglycerophosphate (ditetradec-7-enoyl, n-C14:1) [cytosol] -> ADP [cytosol] + H+ [cytosol] + Phosphate [cytosol] + Phosphatidylglycerophosphate (ditetradec-7-enoyl, n-C14:1) [periplasm]. Phosphatidylglycerophosphate transport via ABC system (n-C14:1, periplasm), encoded by H277_RS0106770 [WP_019974827_1] or WP_019976953.1.
- ATP [cytosol] + H2O [cytosol] + Phosphatidylglycerophosphate (dihexadecanoyl, n-C16:0) [cytosol] -> ADP [cytosol] + H+ [cytosol] + Phosphate [cytosol] + Phosphatidylglycerophosphate (dihexadecanoyl, n-C16:0) [periplasm]. Phosphatidylglycerophosphate transport via ABC system (n-C16:0, periplasm), encoded by H277_RS0106770 [WP_019974827_1] or WP_019976953.1.
- ATP [cytosol] + H2O [cytosol] + Phosphatidylglycerophosphate (dihexadec-9-enoyl, n-C16:1) [cytosol] -> ADP [cytosol] + H+ [cytosol] + Phosphate [cytosol] + Phosphatidylglycerophosphate (dihexadec-9-enoyl, n-C16:1) [periplasm]. Phosphatidylglycerophosphate transport via ABC system (n-C16:1, periplasm), encoded by H277_RS0106770 [WP_019974827_1] or WP_019976953.1.
- ATP [cytosol] + H2O [cytosol] + Phosphatidylglycerophosphate (dioctadecanoyl, n-C18:0) [cytosol] -> ADP [cytosol] + H+ [cytosol] + Phosphate [cytosol] + Phosphatidylglycerophosphate (dioctadecanoyl, n-C18:0) [periplasm]. Phosphatidylglycerophosphate transport via ABC system (n-C18:0, periplasm), encoded by H277_RS0106770 [WP_019974827_1] or WP_019976953.1.
- ATP [cytosol] + H2O [cytosol] + Phosphatidylglycerophosphate (dioctadec-11-enoyl, n-C18:1) [cytosol] -> ADP [cytosol] + H+ [cytosol] + Phosphate [cytosol] + Phosphatidylglycerophosphate (dioctadec-11-enoyl, n-C18:1) [periplasm]. Phosphatidylglycerophosphate transport via ABC system (n-C18:1, periplasm), encoded by H277_RS0106770 [WP_019974827_1] or WP_019976953.1.
- ATP [cytosol] + H2O [cytosol] + Protoheme [cytosol] -> ADP [cytosol] + H+ [cytosol] + Phosphate [cytosol] + Protoheme [periplasm]. Protoheme transport via ABC system (periplasm) (EC 3.6.3.41), encoded by yajC [WP_019974260_1] and H277_RS0112750 [WP_019975988_1] and tgt [WP_019976854_1].
- H+ [periplasm] + L-Phenylalanine [periplasm] <-> H+ [cytosol] + L-Phenylalanine [cytosol]. L-phenylalanine reversible transport via proton symport (periplasm), encoded by WP_026357448.1.
- 3 Sodium [periplasm] + Phosphate [periplasm] -> 3 Sodium [cytosol] + Phosphate [cytosol]. Phosphate transport in via three Na+ symporter (periplasm), encoded by H277_RS0111380 [WP_019975718_1].
- Propanal [cytosol] <-> Propanal [periplasm]. Propanal transport via channel (periplasm), no gene assigned.
- Sodium [periplasm] + Propionate (n-C3:0) [periplasm] -> Sodium [cytosol] + Propionate (n-C3:0) [cytosol]. Na+/Propionate symporter (periplasm), no gene assigned.
- ATP [cytosol] + H2O [cytosol] + L-Prolinylglycine [periplasm] -> ADP [cytosol] + H+ [cytosol] + Phosphate [cytosol] + L-Prolinylglycine [cytosol]. L-Prolinylglycine (Pro-Gly) transport via ABC system (periplasm), no gene assigned.
- H+ [periplasm] + L-Proline [periplasm] <-> H+ [cytosol] + L-Proline [cytosol]. L-proline reversible transport via proton symport (periplasm), encoded by H277_RS0112400 [WP_019975918_1].
- H+ [periplasm] + Shikimate [periplasm] -> H+ [cytosol] + Shikimate [cytosol]. Shikimate transport in via proton symport (periplasm), encoded by H277_RS0112400 [WP_019975918_1].
- Spermidine [cytosol] + H+ [periplasm] -> H+ [cytosol] + Spermidine [periplasm]. Spermidine transport out via proton antiport (periplasm), encoded by H277_RS0113525 [WP_019976145_1].
- 2 H+ [periplasm] + Succinate [periplasm] -> 2 H+ [cytosol] + Succinate [cytosol]. Succinate transport via proton symport (2 H) (periplasm), encoded by H277_RS0115015 [WP_019976437_1].
- ATP [cytosol] + H2O [cytosol] + Taurine [periplasm] -> ADP [cytosol] + H+ [cytosol] + Phosphate [cytosol] + Taurine [cytosol]. Taurine transport via ABC system (periplasm) (EC 3.6.3.36), no gene assigned.
- ATP [cytosol] + H2O [cytosol] + Thiamin [periplasm] -> ADP [cytosol] + H+ [cytosol] + Phosphate [cytosol] + Thiamin [cytosol]. Thiamine transport via ABC system (periplasm), no gene assigned.
- H+ [periplasm] + Thymidine [periplasm] <-> H+ [cytosol] + Thymidine [cytosol]. Thymidine transport in via proton symport (periplasm), encoded by H277_RS0108265 [WP_026357491_1].
- Phosphoenolpyruvate [cytosol] + Trehalose [periplasm] -> Pyruvate [cytosol] + Alpha,alpha'-Trehalose 6-phosphate [cytosol]. Trehalose transport via PEP:Pyr PTS (periplasm) (EC 2.7.1.69), no gene assigned.
- H+ [periplasm] + L-Tryptophan [periplasm] <-> H+ [cytosol] + L-Tryptophan [cytosol]. L-tryptophan reversible transport via proton symport (periplasm), encoded by WP_026357448.1.
- H+ [periplasm] + L-Tyrosine [periplasm] <-> H+ [cytosol] + L-Tyrosine [cytosol]. L-tyrosine reversible transport via proton symport (periplasm), encoded by WP_026357448.1.
- H+ [periplasm] + Uridine [periplasm] <-> H+ [cytosol] + Uridine [cytosol]. Uridine transport in via proton symport (periplasm), encoded by H277_RS0108265 [WP_026357491_1].
- H+ [periplasm] + Xanthosine [periplasm] <-> H+ [cytosol] + Xanthosine [cytosol]. Xanthosine transport via proton symport (periplasm), encoded by H277_RS0108265 [WP_026357491_1].
- H+ [periplasm] + Arsenate [periplasm] <-> Arsenate [cytosol] + H+ [cytosol]. Arsenate reversible transport via symport (periplasm), encoded by WP_019974213.1.
- Arsenate [cytosol] + Sodium [periplasm] -> Sodium [cytosol] + Arsenate [periplasm]. Arsenate transporter via sodium antiport (periplasm), encoded by arsB [WP_019973843_1].
- H+ [periplasm] + D Arabinose [periplasm] -> H+ [cytosol] + D Arabinose [cytosol]. D-arabinose transport via proton symport (periplasm), no gene assigned.
- H+ [periplasm] + D Arabinose [cytosol] -> H+ [cytosol] + D Arabinose [periplasm]. D-arabinose transport via proton antiport (periplasm), encoded by H277_RS0117765 [WP_019976978_1] or H277_RS0112510 [WP_026357579_1].
- Lactose [cytosol] + H+ [periplasm] -> H+ [cytosol] + Lactose [periplasm]. Lactose transport via proton aniport (periplasm), encoded by H277_RS0112510 [WP_026357579_1].
- H+ [periplasm] + Lactose [periplasm] <-> H+ [cytosol] + Lactose [cytosol]. Lactose transport via proton symport (periplasm), no gene assigned.

Genes: H277_RS0112400, H277_RS0115015, H277_RS0108265, WP_026357484.1, H277_RS0112510, arsB, WP_019974213.1, H277_RS0112955, H277_RS0117765, aqpZ, WP_026357448.1, H277_RS0113570, H277_RS0101090, H277_RS0106500, H277_RS0113915, H277_RS0106770, WP_019976953.1, H277_RS0106840, H277_RS0106845, H277_RS0105365, pnuC, yajC, H277_RS0112750, tgt, H277_RS0111380, H277_RS0113525